PpGpp biosynthesis in Candidatus Nanopelagicus limnae

Class: Purine metabolism. Proteins placed by automatic annotation (unreviewed entries).

Sub-pathway: ppGpp from GTP
Step 1 of 2: GTP diphosphokinase (EC 2.7.6.5). Genes: B1s21122_03030 (A0A249JXR3)
  GTP + ATP = guanosine 3'-diphosphate 5'-triphosphate + AMP [RHEA:22088]
